Hyperproinsulinemia
Mus musculus, Rat Genome Database disease ontology annotations

Identifier: DOID:9003282
Parent terms: is a diabetes mellitus
Evidence codes: ISO sequence orthology

Genes annotated directly (1):
- Ins2 (insulin II): ISO from CTD; ISO from OMIM; ISO from ClinVar PMID:20133622
